Organism: Xenopus tropicalis

Ligands in cell-cell communication lists:
XB5952892: listed by ConnectomeDB2025; inferred from the human pair; PMID 16834340
anxa2: listed by ConnectomeDB2025; inferred from the human pair; PMID 26885373
bgn: listed by ConnectomeDB2025; inferred from the human pair; PMID 16025156
ccn1: listed by ConnectomeDB2025; inferred from the human pair; PMID 32144270
dcn: listed by ConnectomeDB2025; inferred from the human pair; PMID 22087031
hmgb1: listed by ConnectomeDB2025; inferred from the human pair; PMID 19143470
hsp70: listed by ConnectomeDB2025; inferred from the human pair; PMID 22528050
hsp90b1: listed by ConnectomeDB2025; inferred from the human pair; PMID 11912201
prg4: listed by ConnectomeDB2025; inferred from the human pair; PMID 26643105
s100a11: listed by ConnectomeDB2025; inferred from the human pair; PMID 26329314
sftpa: listed by ConnectomeDB2025; inferred from the human pair; PMID 11724772
vcan: listed by ConnectomeDB2025; inferred from the human pair; PMID 19122641
wnt5a: listed by ConnectomeDB2025; inferred from the human pair; PMID 31098409
zg16: listed by ConnectomeDB2025; inferred from the human pair; PMID 20802527

Receptor: tlr2